Pathway: Galactose metabolism - Paenibacillus kyungheensis
KEGG pathway pka00052
Organism: Paenibacillus kyungheensis (Prokaryotes > Bacteria > Bacilli > Paenibacillus)
The steps and any description are KEGG's general ones. This genome's genes are matched to them by orthology.
Class: Metabolism > Carbohydrate metabolism

## Galactose degradation, Leloir pathway, galactose => alpha-D-glucose-1P (module M00632, complete in this genome)
1. D-Galactose <=> alpha-D-Galactose (R10619, EC 5.1.3.3). Catalysed by aldose 1-epimerase: PQ456_09530, PQ456_18115.
2. alpha-D-Galactose => alpha-D-Galactose 1-phosphate. ATP + alpha-D-Galactose <=> ADP + alpha-D-Galactose 1-phosphate (R01092, EC 2.7.1.6). Catalysed by galactokinase: PQ456_04465.
3. alpha-D-Galactose 1-phosphate + UDP-glucose <=> UDP-alpha-D-galactose + D-Glucose 1-phosphate. UDP-glucose + alpha-D-Galactose 1-phosphate <=> D-Glucose 1-phosphate + UDP-alpha-D-galactose (R00955, EC 2.7.7.12). Catalysed by UDPglucose--hexose-1-phosphate uridylyltransferase: PQ456_16770.
4. UDP-alpha-D-galactose <=> UDP-glucose. UDP-glucose <=> UDP-alpha-D-galactose (R00291, EC 5.1.3.2). Catalysed by UDP-glucose 4-epimerase: galE (PQ456_16775).

## Further reactions
  D-Tagatose 6-phosphate <=> D-Tagatose 1,6-bisphosphate. D-Tagatose 6-phosphate + ATP <=> D-Tagatose 1,6-bisphosphate + ADP (R03236, EC 2.7.1.11, 2.7.1.144). Catalysed by 6-phosphofructokinase 1: pfkA (PQ456_07750); tagatose 6-phosphate kinase: PQ456_12065, PQ456_20180.
  D-Tagatose 1,6-bisphosphate <=> Glycerone phosphate + D-Glyceraldehyde 3-phosphate (R01069, EC 4.1.2.40). Catalysed by tagatose 1,6-diphosphate aldolase GatY/KbaY: fba (PQ456_12070).
  D-Tagatose 6-phosphate <=> D-Tagatose 1,6-bisphosphate. CTP + D-Tagatose 6-phosphate <=> CDP + D-Tagatose 1,6-bisphosphate (R03237, EC 2.7.1.11). Catalysed by 6-phosphofructokinase 1: pfkA.
  D-Tagatose 6-phosphate <=> D-Tagatose 1,6-bisphosphate. UTP + D-Tagatose 6-phosphate <=> UDP + D-Tagatose 1,6-bisphosphate (R03238, EC 2.7.1.11). Catalysed by 6-phosphofructokinase 1: pfkA.
  D-Tagatose 6-phosphate <=> D-Tagatose 1,6-bisphosphate. ITP + D-Tagatose 6-phosphate <=> IDP + D-Tagatose 1,6-bisphosphate (R03239, EC 2.7.1.11). Catalysed by 6-phosphofructokinase 1: pfkA.
  Lactose => alpha-D-Glucose + D-Galactose. Lactose + H2O <=> alpha-D-Glucose + D-Galactose (R01678, EC 3.2.1.23). Catalysed by beta-galactosidase: PQ456_21325, PQ456_01035, PQ456_04715.
  alpha-D-Glucose <=> alpha-D-Glucose 6-phosphate. ATP + alpha-D-Glucose <=> ADP + alpha-D-Glucose 6-phosphate (R01786, EC 2.7.1.2). Catalysed by glucokinase: PQ456_00695, PQ456_02290.
  Galactan => D-Galactose. Galactan + H2O <=> D-Galactose + Galactan (R01105, EC 3.2.1.23). Catalysed by beta-galactosidase: PQ456_21325, PQ456_01035, PQ456_04715; beta-galactosidase: PQ456_22100, PQ456_08450, PQ456_09925, PQ456_12105.
  alpha-D-Galactosyl-(1->3)-1D-myo-inositol <=> D-Galactose + myo-Inositol. alpha-D-Galactosyl-(1->3)-1D-myo-inositol + H2O <=> myo-Inositol + D-Galactose (R01194, EC 3.2.1.22). Catalysed by alpha-galactosidase: PQ456_01095, melA (PQ456_12040); alpha-galactosidase: PQ456_03280, PQ456_19450.
  Raffinose => Sucrose. Raffinose + H2O <=> D-Galactose + Sucrose (R01103, EC 3.2.1.22). Catalysed by alpha-galactosidase: PQ456_01095, melA; alpha-galactosidase: PQ456_03280, PQ456_19450.
  Sucrose => D-Glucose + D-Fructose. Sucrose + H2O <=> D-Fructose + D-Glucose (R00801, EC 3.2.1.10, 3.2.1.20, 3.2.1.26). Catalysed by oligo-1,6-glucosidase: PQ456_01275, PQ456_16635, PQ456_17615; alpha-glucosidase: PQ456_02285; beta-fructofuranosidase: PQ456_09935, PQ456_14725.
  Raffinose => Melibiose. Raffinose + H2O <=> Melibiose + D-Fructose (R02410, EC 3.2.1.26). Catalysed by beta-fructofuranosidase: PQ456_09935, PQ456_14725.
  Melibiose => D-Galactose + D-Glucose. Melibiose + H2O <=> D-Galactose + D-Glucose (R01101, EC 3.2.1.22). Catalysed by alpha-galactosidase: PQ456_01095, melA; alpha-galactosidase: PQ456_03280, PQ456_19450.
  Stachyose => D-Galactose + Raffinose. Stachyose + H2O <=> Raffinose + D-Galactose (R03634, EC 3.2.1.22). Catalysed by alpha-galactosidase: PQ456_01095, melA; alpha-galactosidase: PQ456_03280, PQ456_19450.
  Stachyose => D-Gal alpha 1->6D-Gal alpha 1->6D-Glucose. Stachyose + H2O <=> D-Gal alpha 1->6D-Gal alpha 1->6D-Glucose + D-Fructose (R03635, EC 3.2.1.26). Catalysed by beta-fructofuranosidase: PQ456_09935, PQ456_14725.
  D-Gal alpha 1->6D-Gal alpha 1->6D-Glucose => Melibiose + D-Galactose. D-Gal alpha 1->6D-Gal alpha 1->6D-Glucose + H2O <=> D-Galactose + Melibiose (R05549, EC 3.2.1.22). Catalysed by alpha-galactosidase: PQ456_01095, melA; alpha-galactosidase: PQ456_03280, PQ456_19450.
  D-Glucose 1-phosphate <=> UDP-glucose. UTP + D-Glucose 1-phosphate <=> Diphosphate + UDP-glucose (R00289, EC 2.7.7.9). Catalysed by UTP--glucose-1-phosphate uridylyltransferase: galU (PQ456_02385), galU (PQ456_18725), galU (PQ456_19575), galU (PQ456_19580).
  D-Glucose 1-phosphate <=> alpha-D-Glucose 6-phosphate (R00959, EC 5.4.2.2). Catalysed by phosphoglucomutase: PQ456_19950.
  3-beta-D-Galactosyl-sn-glycerol <=> Glycerol + D-Galactose. 3-beta-D-Galactosyl-sn-glycerol + H2O <=> D-Galactose + Glycerol (R01104, EC 3.2.1.22). Catalysed by alpha-galactosidase: PQ456_01095, melA; alpha-galactosidase: PQ456_03280, PQ456_19450.
  Epimelibiose <=> D-Mannose + D-Galactose. Epimelibiose + H2O <=> D-Mannose + D-Galactose (R01329, EC 3.2.1.22). Catalysed by alpha-galactosidase: PQ456_01095, melA; alpha-galactosidase: PQ456_03280, PQ456_19450.
  Melibiitol <=> D-Sorbitol + D-Galactose. Melibiitol + H2O <=> D-Sorbitol + D-Galactose (R02926, EC 3.2.1.22). Catalysed by alpha-galactosidase: PQ456_01095, melA; alpha-galactosidase: PQ456_03280, PQ456_19450.

## Compounds on the reference map, across all species
UDP-glucose; D-Glucose; UDP-alpha-D-galactose; D-Fructose 6-phosphate; Sucrose; D-Fructose; D-Glucose 1-phosphate; Glycerone phosphate; Glycerol; D-Glyceraldehyde 3-phosphate; D-Galactose; myo-Inositol; D-Mannose; Lactose; alpha-D-Glucose; alpha-D-Galactose 1-phosphate; Raffinose; D-Glyceraldehyde; alpha-D-Glucose 6-phosphate; D-Sorbitol; D-Tagatose; D-Galactonate; alpha-D-Galactose; D-Tagatose 6-phosphate; D-Galactose 6-phosphate; N-Acetyl-D-galactosamine; 2-Dehydro-3-deoxy-D-galactonate; alpha-D-Galactosyl-(1->3)-1D-myo-inositol; 2-Dehydro-3-deoxy-6-phospho-D-galactonate; Stachyose; Galactitol; D-Galactosamine; D-Galactono-1,5-lactone; D-Galactono-1,4-lactone; UDP-alpha-D-galactofuranose; D-Tagatose 1,6-bisphosphate; Lactose 6'-phosphate; Melibiitol; Epimelibiose; 3-beta-D-Galactosyl-sn-glycerol; Melibiose; D-Gal alpha 1->6D-Gal alpha 1->6D-Glucose; Galactan; Galactitol 1-phosphate; N-Acetyl-D-galactosamine 6-phosphate; D-Galactosamine 6-phosphate

## Modules complete in this genome
  Galactose degradation, Leloir pathway, galactose => alpha-D-glucose-1P (M00632)
  UDP-Gal biosynthesis, Gal => UDP-Gal (M00554)

## Related pathways
  Glycolysis / Gluconeogenesis; Pentose phosphate pathway; Pentose and glucuronate interconversions; Fructose and mannose metabolism; Amino sugar and nucleotide sugar metabolism
